Pathway: Terpenoid backbone biosynthesis - Paludibaculum fermentans
KEGG pathway pfer00900
Organism: Paludibaculum fermentans (Prokaryotes > Bacteria > Acidobacteriota > Paludibaculum)
Projected from a reference pathway through KEGG orthologs, so not all of it need apply to this organism.
Class: Metabolism > Metabolism of terpenoids and polyketides

[C5 isoprenoid biosynthesis, non-mevalonate pathway (module M00096, partly present)]
1. D-Glyceraldehyde 3-phosphate + Pyruvate <=> 1-Deoxy-D-xylulose 5-phosphate. Reaction R05636. No gene is listed for this step.
2. 1-Deoxy-D-xylulose 5-phosphate => 2-C-Methyl-D-erythritol 4-phosphate. 2-C-Methyl-D-erythritol 4-phosphate + NADP+ <=> 1-Deoxy-D-xylulose 5-phosphate + NADPH + H+ (R05688, EC 1.1.1.267). Catalysed by 1-deoxy-D-xylulose-5-phosphate reductoisomerase: IRI77_24320.
3. 2-C-Methyl-D-erythritol 4-phosphate => 4-(Cytidine 5'-diphospho)-2-C-methyl-D-erythritol. 2-C-Methyl-D-erythritol 4-phosphate + CTP <=> 4-(Cytidine 5'-diphospho)-2-C-methyl-D-erythritol + Diphosphate (R05633, EC 2.7.7.60). Catalysed by 2-C-methyl-D-erythritol 4-phosphate cytidylyltransferase: ispD (IRI77_21340).
4. 4-(Cytidine 5'-diphospho)-2-C-methyl-D-erythritol => 2-Phospho-4-(cytidine 5'-diphospho)-2-C-methyl-D-erythritol. 4-(Cytidine 5'-diphospho)-2-C-methyl-D-erythritol + ATP <=> 2-Phospho-4-(cytidine 5'-diphospho)-2-C-methyl-D-erythritol + ADP (R05634, EC 2.7.1.148). Catalysed by 4-diphosphocytidyl-2-C-methyl-D-erythritol kinase: ispE (IRI77_07430).
5. 2-Phospho-4-(cytidine 5'-diphospho)-2-C-methyl-D-erythritol => 2-C-Methyl-D-erythritol 2,4-cyclodiphosphate. 2-Phospho-4-(cytidine 5'-diphospho)-2-C-methyl-D-erythritol <=> 2-C-Methyl-D-erythritol 2,4-cyclodiphosphate + CMP (R05637, EC 4.6.1.12). Catalysed by 2-C-methyl-D-erythritol 2,4-cyclodiphosphate synthase: IRI77_21335.
6. 2-C-Methyl-D-erythritol 2,4-cyclodiphosphate => 1-Hydroxy-2-methyl-2-butenyl 4-diphosphate. 2-C-Methyl-D-erythritol 2,4-cyclodiphosphate + 2 Reduced ferredoxin <=> 1-Hydroxy-2-methyl-2-butenyl 4-diphosphate + H2O + 2 Oxidized ferredoxin (R08689, EC 1.17.7.1). Catalysed by (E)-4-hydroxy-3-methylbut-2-enyl-diphosphate synthase: ispG (IRI77_34575). Alternatively: 1-Hydroxy-2-methyl-2-butenyl 4-diphosphate + H2O + Oxidized flavodoxin <=> 2-C-Methyl-D-erythritol 2,4-cyclodiphosphate + Reduced flavodoxin (R10859, EC 1.17.7.3). Catalysed by (E)-4-hydroxy-3-methylbut-2-enyl-diphosphate synthase: ispG.
7. 1-Hydroxy-2-methyl-2-butenyl 4-diphosphate => Isopentenyl diphosphate. 1-Hydroxy-2-methyl-2-butenyl 4-diphosphate + 2 Reduced ferredoxin + 2 H+ <=> Isopentenyl diphosphate + 2 Oxidized ferredoxin + H2O (R05884, EC 1.17.7.4). Catalysed by 4-hydroxy-3-methylbut-2-en-1-yl diphosphate reductase: IRI77_14380.
8. Isopentenyl diphosphate <=> Dimethylallyl diphosphate. Reaction R01123. No gene is listed for this step.

[C10-C20 isoprenoid biosynthesis, bacteria (module M00364, partly present)]
1. Dimethylallyl diphosphate + Isopentenyl diphosphate => Geranyl diphosphate. Dimethylallyl diphosphate + Isopentenyl diphosphate <=> Diphosphate + Geranyl diphosphate (R01658, EC 2.5.1.1). Catalysed by geranylgeranyl diphosphate synthase, type II: IRI77_34615.
2. Geranyl diphosphate + Isopentenyl diphosphate => trans,trans-Farnesyl diphosphate. Geranyl diphosphate + Isopentenyl diphosphate <=> Diphosphate + trans,trans-Farnesyl diphosphate (R02003, EC 2.5.1.10). Catalysed by geranylgeranyl diphosphate synthase, type II: IRI77_34615.
3. trans,trans-Farnesyl diphosphate + Isopentenyl diphosphate => Geranylgeranyl diphosphate. trans,trans-Farnesyl diphosphate + Isopentenyl diphosphate <=> Diphosphate + Geranylgeranyl diphosphate (R02061, EC 2.5.1.29). Catalysed by geranylgeranyl diphosphate synthase, type II: IRI77_34615.

[Further reactions]
* Acetyl-CoA <=> Acetoacetyl-CoA. 2 Acetyl-CoA <=> CoA + Acetoacetyl-CoA (R00238, EC 2.3.1.9). Catalysed by acetyl-CoA C-acetyltransferase: IRI77_07660, IRI77_22295.
* trans-Anhydromevalonate 5-phosphate => Isopentenyl phosphate. trans-Anhydromevalonate 5-phosphate <=> Isopentenyl phosphate + CO2 (R12895, EC 4.1.1.126). Catalysed by flavin prenyltransferase: IRI77_34155.
* 1-Hydroxy-2-methyl-2-butenyl 4-diphosphate => Dimethylallyl diphosphate. Dimethylallyl diphosphate + 2 Oxidized ferredoxin + H2O <=> 1-Hydroxy-2-methyl-2-butenyl 4-diphosphate + 2 Reduced ferredoxin + 2 H+ (R08210, EC 1.17.7.4). Catalysed by 4-hydroxy-3-methylbut-2-en-1-yl diphosphate reductase: IRI77_14380.
* trans,trans-Farnesyl diphosphate => di-trans,poly-cis-Undecaprenyl diphosphate. trans,trans-Farnesyl diphosphate + 8 Isopentenyl diphosphate <=> di-trans,poly-cis-Undecaprenyl diphosphate + 8 Diphosphate (R06447, EC 2.5.1.31). Catalysed by undecaprenyl diphosphate synthase: IRI77_01920, uppS (IRI77_19290).
* trans,trans-Farnesyl diphosphate => all-trans-Octaprenyl diphosphate. trans,trans-Farnesyl diphosphate + 5 Isopentenyl diphosphate <=> all-trans-Octaprenyl diphosphate + 5 Diphosphate (R09248, EC 2.5.1.90). Catalysed by octaprenyl-diphosphate synthase: IRI77_17655.
